Pentose and glucuronate interconversion in Pontibacter korlensis

Class: Carbohydrate metabolism. Proteins placed by automatic annotation (unreviewed entries).

Member: glucuronate isomerase (EC 5.3.1.12). Genes: uxaC (PKOR_02855, A0A0E3ZHC5)
  D-glucuronate = D-fructuronate [RHEA:13049]
  aldehydo-D-galacturonate = keto-D-tagaturonate [RHEA:27702]
Member: mannonate dehydratase (EC 4.2.1.8). Genes: uxuA (PKOR_02860, A0A0E3ZDG7)
  D-mannonate = 2-dehydro-3-deoxy-D-gluconate + H2O [RHEA:20097]
Member: glucuronate isomerase (EC 5.3.1.12). Genes: uxaC (PKOR_12090, A0A0E3ZEK5)
  aldehydo-D-galacturonate = keto-D-tagaturonate [RHEA:27702]
  D-glucuronate = D-fructuronate [RHEA:13049]
